Amino Acid Metabolism in Arthrobacter subterraneus NP 1H
Subsystem of EMBL GEMs Arthrobacter subterraneus NP 1H, a genome-scale metabolic model of Arthrobacter subterraneus NP 1H. It holds 4 reactions and 7 genes.
The model file names no subsystems; reactions are grouped by the subsystem or pathway that their identifiers have in BiGG, VMH, KEGG or MetaCyc, so a group may be only a fragment of its pathway.

reaction | equation | compartment | EC | gene rule | PMID
L-alanine dehydrogenase | L-Alanine + H2O + NAD+ → H+ + NADH + Ammonium + Pyruvate | cytosol | 1.4.1.1 | WP_090586088.1 or WP_090587117.1 | -
Pyridoxal-5-phosphate synthase | Glyceraldehyde 3-phosphate + L-Glutamine + Alpha-D-Ribose 5-phosphate → L-Glutamate + H+ + 3 H2O + Phosphate + Pyridoxal 5'-phosphate | cytosol | - | WP_026543697.1 and WP_026543702.1 | -
Ornithine transacetylase | N2-Acetyl-L-ornithine + L-Glutamate ⇌ N-Acetyl-L-glutamate + Ornithine | cytosol | 2.3.1.35 | WP_090584386.1 or WP_090585244.1 | -
PUTA3 | L-Glutamate 5-semialdehyde + H2O + NAD+ → L-Glutamate + 2 H+ + NADH | cytosol | 1.2.1.88 | WP_090584728.1 | -